IMP biosynthesis via salvage pathway in Alkalibacterium olivapovliticus

Class: Purine metabolism. Proteins placed by automatic annotation (unreviewed entries).

Sub-pathway: IMP from hypoxanthine
Step 1 of 1: hypoxanthine phosphoribosyltransferase (EC 2.4.2.8). Genes: CLV38_103164 (A0A2T0WAK4)
  GMP + diphosphate = guanine + 5-phospho-alpha-D-ribose 1-diphosphate [RHEA:25424]
  IMP + diphosphate = hypoxanthine + 5-phospho-alpha-D-ribose 1-diphosphate [RHEA:17973]
